1-deoxy-D-xylulose 5-phosphate biosynthesis in Sphingopyxis flava

Class: Metabolic intermediate biosynthesis. Proteins placed by automatic annotation (unreviewed entries).

Sub-pathway: 1-deoxy-D-xylulose 5-phosphate from D-glyceraldehyde 3-phosphate and pyruvate
Step 1 of 1: 1-deoxy-D-xylulose-5-phosphate synthase (EC 2.2.1.7). Genes: dxs (SAMN06295937_102643, A0A1T5EZE2)
  D-glyceraldehyde 3-phosphate + pyruvate + H(+) = 1-deoxy-D-xylulose 5-phosphate + CO2 [RHEA:12605]
